Coenzyme A biosynthesis in Actinoplanes teichomyceticus

Class: Cofactor biosynthesis. Proteins placed by automatic annotation (unreviewed entries).

Sub-pathway: CoA from (R)-pantothenate
Step 1 of 5: pantothenate kinase (EC 2.7.1.33). Genes: coaX (FHX34_1011094, A0A561WQI6)
  (R)-pantothenate + ATP = (R)-4'-phosphopantothenate + ADP + H(+) [RHEA:16373]
Step 3 of 5: phosphopantothenoylcysteine decarboxylase (EC 4.1.1.36); phosphopantothenate--cysteine ligase (CTP) (EC 6.3.2.5). Genes: coaBC (FHX34_104450, A0A561VRD3)
  N-[(R)-4-phosphopantothenoyl]-L-cysteine + H(+) = (R)-4'-phosphopantetheine + CO2 [RHEA:16793]
  (R)-4'-phosphopantothenate + L-cysteine + CTP = N-[(R)-4-phosphopantothenoyl]-L-cysteine + CMP + diphosphate + H(+) [RHEA:19397]
Step 4 of 5: pantetheine-phosphate adenylyltransferase (EC 2.7.7.3). Genes: coaD (FHX34_101395, A0A561WNJ0)
  (R)-4'-phosphopantetheine + ATP + H(+) = 3'-dephospho-CoA + diphosphate [RHEA:19801]
Step 5 of 5: dephospho-CoA kinase (EC 2.7.1.24). Genes: coaE (FHX34_102505, A0A561WJ98)
  3'-dephospho-CoA + ATP = ADP + CoA + H(+) [RHEA:18245]
